Pathway: Pentose and glucuronate interconversions - Helicobacter pylori 26695
KEGG pathway heo00040
Organism: Helicobacter pylori 26695 (Prokaryotes > Bacteria > Campylobacterota > Helicobacter)
Genes are placed on KEGG's reference pathway by orthology. The organism may not use every step.
Class: Metabolism > Carbohydrate metabolism

## Reactions
D-Glucose 1-phosphate => UDP-glucose. UTP + D-Glucose 1-phosphate <=> Diphosphate + UDP-glucose (R00289, EC 2.7.7.9). Catalysed by UTP--glucose-1-phosphate uridylyltransferase: C694_03340.
D-Ribulose 5-phosphate <=> D-Xylulose 5-phosphate (R01529, EC 5.1.3.1). Catalysed by ribulose-phosphate 3-epimerase: C694_07155.
D-Ribulose 1-phosphate <=> Glycerone phosphate + Glycolaldehyde (R12696, EC 4.1.2.17). Catalysed by L-fuculose-phosphate aldolase: C694_00555.
